Cell wall organisation > hemicellulose > xyloglucan > modification and degradation > 1,2-beta-galactosidase
Asparagus officinalis, MapMan bin assignment (PLAZA 5.0)

Identifier: 21.2.1.2.4
Parent bin: Cell wall organisation > hemicellulose > xyloglucan > modification and degradation

Genes assigned to this bin (1):
- evm.TU.AsparagusV1_04.2733.V1.1
